One subsystem of EMBL GEMs Corynebacterium epidermidicanis DSM 45586, a genome-scale metabolic model of Corynebacterium epidermidicanis DSM 45586: 4 reactions and 1 gene.
The model file names no subsystems; reactions are grouped by the subsystem or pathway that their identifiers have in BiGG, VMH, KEGG or MetaCyc, so a group may be only a fragment of its pathway.

1. DCPDPS
   Farnesyl diphosphate + 7 Isopentenyl diphosphate → 7 Diphosphate + (E,E,E,E,E,E,E,Z,Z) Decaprenyl diphosphate  (cytosol)

2. UDPDPS2
   Isopentenyl diphosphate + (E,E,E,E,E,E,E,Z,Z) Decaprenyl diphosphate → Diphosphate + Undecaprenyl diphosphate  (cytosol)
   Genes: WP_047240629.1

3. Decaprenyl synthase, EC 2.5.1.91
   Farnesyl diphosphate + 7 Isopentenyl diphosphate → 7 Diphosphate + All trans Decaprenyl diphosphate  (cytosol)

4. Undecaprenyl-diphosphate synthase
   Isopentenyl diphosphate + All trans Decaprenyl diphosphate → Diphosphate + Undecaprenyl diphosphate  (cytosol)
   Genes: WP_047240629.1

Subsystem: Polyprenyl Metabolism